External stimuli response > damage
Cucumis sativus L., MapMan bin assignment (PLAZA 5.0)

Identifier: 26.8
Parent bin: External stimuli response
Child terms with annotated genes: External stimuli response > damage > elicitor peptide precursor (proPEP) (1); External stimuli response > damage > Pep-elicitor peptide receptor kinase (PEPR) (2)

External stimuli response > damage > elicitor peptide precursor (proPEP) (1):
CsaV3_2G017570

External stimuli response > damage > Pep-elicitor peptide receptor kinase (PEPR) (2):
CsaV3_3G031210, CsaV3_UNG227850
